Bacterial invasion of epithelial cells - Oncorhynchus masou masou (cherry salmon)
KEGG pathway omm05100
Organism: Oncorhynchus masou masou (cherry salmon) (Eukaryotes > Animals > Fishes > other Teleostei)
Genes are placed on KEGG's reference pathway by orthology. The organism may not use every step.
Class: Human Diseases > Infectious disease: bacterial

Many pathogenic bacteria can invade phagocytic and non-phagocytic cells and colonize them intracellularly, then become disseminated to other cells. Invasive bacteria induce their own uptake by non-phagocytic host cells (e.g. epithelial cells) using two mechanisms referred to as zipper model and trigger model. Listeria, Staphylococcus, Streptococcus, and Yersinia are examples of bacteria that enter using the zipper model. These bacteria express proteins on their surfaces that interact with cellular receptors, initiating signalling cascades that result in close apposition of the cellular membrane around the entering bacteria. Shigella and Salmonella are the examples of bacteria entering cells using the trigger model. These bacteria use type III secretion systems to inject protein effectors that interact with the actin cytoskeleton.

## Interactions and regulation (reference wiring, genes placed by orthology)
* Key: -> activation, -| inhibition, => induced expression, =| repressed expression, --- binding, -+- dissociation, ..> indirect effect, -/- lost interaction, ... state change.
* 135504470 [CDH1] -> ctnnb1
* ctnnb1 is linked to 135507574 [ARHGAP10] (relation type not given)
* 135507574 [ARHGAP10] -> 135530962 [ACTB_G1]/135532792 [ACTB_G1]/135538760 [ACTB_G1]
* 135546063 [CBL] group (135546063 [CBL], 135548673 [CBL], 135550762 [CBL], 135552535 [CBL]) ubiquitinates met/135524119 [MET]
* 135504098 [SRC] group (135504098 [SRC], 135528398 [SRC], 135539549 [SRC], 135541363 [SRC]) -> ptk2aa/135551751 [PTK2]
* ptk2aa/135551751 [PTK2] -> bcar1/135509394 [BCAR1]
* bcar1/135509394 [BCAR1] phosphorylates pxnb
* pxnb -> 135530962 [ACTB_G1]/135532792 [ACTB_G1]/135538760 [ACTB_G1]
* fn1b/fn1a -> itga5 group (itga5, 135504151 [ITGA5], 135539603 [ITGA5], 135541418 [ITGA5], 135514852 [ITGB1], 135517549 [ITGB1], 135522641 [ITGB1], 135522642 [ITGB1], 135558639 [ITGB1])
* itga5 group -> 135546632 [ILK]/135553130 [ILK]
* 135546632 [ILK]/135553130 [ILK] phosphorylates pxnb
* pik3r1 group (pik3r1, pik3cd, pik3ca, 135511699 [PIK3R1_2_3], 135511959 [PIK3R1_2_3], 135513189 [PIK3R1_2_3], 135516146 [PIK3R1_2_3], 135524650 [PIK3R1_2_3], 135544655 [PIK3R1_2_3], 135546237 [PIK3R1_2_3], 135556158 [PIK3R1_2_3], 135558527 [PIK3R1_2_3], 135558893 [PIK3R1_2_3], zgc:158659, 135517190 [PIK3CA_B_D], 135546622 [PIK3CA_B_D], 135553111 [PIK3CA_B_D], 135558441 [PIK3CA_B_D]) -> 135521933 [CDC42] group (135521933 [CDC42], 135528245 [CDC42], 135540053 [CDC42], 135549997 [CDC42], 135552255 [CDC42])
* 135521933 [CDC42] group -> 135509566 [WASL] group (135509566 [WASL], 135514817 [WASL], si:dkey-197j19.6, 135556614 [WASL])
* 135509566 [WASL] group -> 135543500 [ACTR3] group (135543500 [ACTR3], 135515753 [ARPC5], 135518288 [ARPC5], 135544738 [ARPC5], 135558562 [ARPC5], 135535357 [ARPC1A_B], 135535360 [ARPC1A_B], 135536094 [ARPC1A_B], 135542785 [ARPC2])
* 135543500 [ACTR3] group -> 135530962 [ACTB_G1]/135532792 [ACTB_G1]/135538760 [ACTB_G1]
* 135518017 [CRK] group (135518017 [CRK], 135544511 [CRK], 135546183 [CRK], 135548885 [CRK]) -> 135511833 [DOCK1]
* 135511833 [DOCK1] -> 135554616 [RAC1]
* 135554616 [RAC1] -> wasf2/135549534 [WASF2]
* wasf2/135549534 [WASF2] -> 135543500 [ACTR3] group
* 135533852 [ARHGEF26] -> 135545520 [RHOG]
* 135545520 [RHOG] -> 135541791 [ELMO2]/135524176 [ELMO3]
* 135541791 [ELMO2]/135524176 [ELMO3] -> 135511833 [DOCK1]
* rhoab group (rhoab, 135504011 [RHOA], 135504355 [RHOA], 135528079 [RHOA], 135528124 [RHOA], 135539687 [RHOA], 135541547 [RHOA], 135542263 [RHOA]) -> 135530962 [ACTB_G1]/135532792 [ACTB_G1]/135538760 [ACTB_G1]
* 135512521 [VCL] -> 135530962 [ACTB_G1]/135532792 [ACTB_G1]/135538760 [ACTB_G1]

## Genes
* pik3cd (135504359): phosphatidylinositol 4,5-bisphosphate 3-kinase catalytic subunit delta isoform isoform X1 [K00922; EC 2.7.1.153]
* pik3ca (135512926): phosphatidylinositol 4,5-bisphosphate 3-kinase catalytic subunit alpha isoform [K00922; EC 2.7.1.153]
* zgc:158659 (135516529): phosphatidylinositol 4,5-bisphosphate 3-kinase catalytic subunit alpha isoform [K00922; EC 2.7.1.153]
* 135517190: phosphatidylinositol 4,5-bisphosphate 3-kinase catalytic subunit alpha isoform-like [K00922; EC 2.7.1.153]
* 135546622: phosphatidylinositol 4,5-bisphosphate 3-kinase catalytic subunit beta isoform-like [K00922; EC 2.7.1.153]
* 135553111: phosphatidylinositol 4,5-bisphosphate 3-kinase catalytic subunit beta isoform-like [K00922; EC 2.7.1.153]
* 135558441: phosphatidylinositol 4,5-bisphosphate 3-kinase catalytic subunit alpha isoform-like [K00922; EC 2.7.1.153]
* 135512063: dynamin-3-like [K01528; EC 3.6.5.5]
* 135512967: dynamin-3-like isoform X1 [K01528; EC 3.6.5.5]
* 135517973: dynamin-1 isoform X1 [K01528; EC 3.6.5.5]
* dnm1a (135544459): (RefSeq) dynamin-1a isoform X1 [K01528; EC 3.6.5.5]
* 135558883: dynamin-3-like isoform X1 [K01528; EC 3.6.5.5]
* ctnnb1 (135520850): catenin beta 1 [K02105]
* 135511699: phosphoinositide-3-kinase regulatory subunit alpha/beta/delta [K02649]
* 135511959: phosphoinositide-3-kinase regulatory subunit alpha/beta/delta [K02649]
* 135513189: phosphoinositide-3-kinase regulatory subunit alpha/beta/delta [K02649]
* 135516146: phosphoinositide-3-kinase regulatory subunit alpha/beta/delta [K02649]
* pik3r1 (135518066): phosphatidylinositol 3-kinase regulatory subunit alpha isoform X1 [K02649]
* 135524650: phosphoinositide-3-kinase regulatory subunit alpha/beta/delta [K02649]
* 135544655: phosphoinositide-3-kinase regulatory subunit alpha/beta/delta [K02649]
* 135546237: phosphoinositide-3-kinase regulatory subunit alpha/beta/delta [K02649]
* 135556158: phosphoinositide-3-kinase regulatory subunit alpha/beta/delta [K02649]
* 135558527: phosphoinositide-3-kinase regulatory subunit alpha/beta/delta [K02649]
* 135558893: phosphoinositide-3-kinase regulatory subunit alpha/beta/delta [K02649]
* 135554616: ras-related C3 botulinum toxin substrate 1-like isoform X1 [K04392]
* 135521933: cell division control protein 42 homolog [K04393]
* 135528245: cell division control protein 42 homolog isoform X1 [K04393]
* 135540053: cell division control protein 42 homolog isoform X1 [K04393]
* 135549997: cell division control protein 42 homolog [K04393]
* 135552255: cell division control protein 42 homolog [K04393]
* 135518017: crk-like protein isoform X1 [K04438]
* 135544511: crk-like protein [K04438]
* 135546183: adapter molecule crk-like [K04438]
* 135548885: adapter molecule crk-like [K04438]
* 135504011: Ras homolog gene family, member A [K04513]
* 135504355: Ras homolog gene family, member A [K04513]
* rhoab (135504569): rho-related GTP-binding protein RhoA-B [K04513]
* 135528079: Ras homolog gene family, member A [K04513]
* 135528124: Ras homolog gene family, member A [K04513]
* 135539687: Ras homolog gene family, member A [K04513]
* 135541547: Ras homolog gene family, member A [K04513]
* 135542263: Ras homolog gene family, member A [K04513]
* 135506834: clathrin light chain A [K04644]
* clta (135507742): clathrin light chain A [K04644]
* 135513969: clathrin heavy chain 1-like [K04646]
* 135548590: clathrin heavy chain 1 [K04646]
* 135546063: E3 ubiquitin-protein ligase CBL-like [K04707; EC 2.3.2.27]
* 135548673: E3 ubiquitin-protein ligase CBL-like [K04707; EC 2.3.2.27]
* 135550762: E3 ubiquitin-protein ligase CBL-like [K04707; EC 2.3.2.27]
* 135552535: LOW QUALITY PROTEIN: E3 ubiquitin-protein ligase CBL-like [K04707; EC 2.3.2.27]
* met (135509047): (RefSeq) hepatocyte growth factor receptor [K05099; EC 2.7.10.1]
* 135524119: hepatocyte growth factor receptor-like isoform X1 [K05099; EC 2.7.10.1]
* 135504470: B-cadherin-like [K05689]
* 135530962: actin, cytoplasmic 1 [K05692]
* 135532792: actin, non-muscle 6.2-like [K05692]
* 135538760: actin, cytoplasmic 1-like isoform X1 [K05692]
* 135512521: vinculin-like isoform X1 [K05700]
* 135504098: proto-oncogene tyrosine-protein kinase Src isoform X1 [K05704; EC 2.7.10.2]
* 135528398: proto-oncogene tyrosine-protein kinase Src-like [K05704; EC 2.7.10.2]
* 135539549: proto-oncogene tyrosine-protein kinase Src-like [K05704; EC 2.7.10.2]
* 135541363: proto-oncogene tyrosine-protein kinase Src-like isoform X1 [K05704; EC 2.7.10.2]
* fn1b (135543258): (RefSeq) fibronectin 1b isoform X1 [K05717]
* fn1a (135547719): (RefSeq) fibronectin 1a isoform X1 [K05717]
* 135514852: integrin beta-1-like [K05719]
* 135517549: integrin beta-1-like [K05719]
* 135522641: integrin beta-1-like [K05719]
* 135522642: integrin beta-1-like isoform X1 [K05719]
* 135558639: integrin beta-1-like [K05719]
* ptk2aa (135549694): (RefSeq) protein tyrosine kinase 2aa isoform X1 [K05725; EC 2.7.10.2]
* 135551751: focal adhesion kinase 1-like isoform X1 [K05725; EC 2.7.10.2]
* 135509394: breast cancer anti-estrogen resistance 1 [K05726]
* bcar1 (135524431): breast cancer anti-estrogen resistance 1 [K05726]
* 135549534: WAS protein family, member 2 [K05748]
* wasf2 (135551979): WAS protein family, member 2 [K05748]
* 135515753: actin-related protein 2/3 complex subunit 5-like [K05754]
* 135518288: actin-related protein 2/3 complex subunit 5-like protein [K05754]
* 135544738: actin-related protein 2/3 complex subunit 5-like protein [K05754]
* 135558562: actin-related protein 2/3 complex subunit 5-like [K05754]
* 135535357: actin-related protein 2/3 complex subunit 1B-like isoform X1 [K05757]
* 135535360: actin-related protein 2/3 complex subunit 1A isoform X1 [K05757]
* 135536094: actin-related protein 2/3 complex subunit 1A-A-like [K05757]
* 135542785: actin-related protein 2/3 complex subunit 2-B [K05758]
* pxnb (135514206): paxillin [K05760]
* 135546632: integrin-linked protein kinase-like [K06272; EC 2.7.11.1]
* 135553130: integrin-linked protein kinase [K06272; EC 2.7.11.1]
* cav1 (135509046): caveolin 1 [K06278]
* 135524118: caveolin 1 [K06278]
* 135521774: SHC-transforming protein 1-like isoform X1 [K06279]
* 135504151: integrin alpha-5-like [K06484]
* itga5 (135528341): integrin alpha-5 [K06484]
* 135539603: integrin alpha-5-like isoform X1 [K06484]
* 135541418: integrin alpha-5-like [K06484]
* 135545520: rho-related GTP-binding protein RhoG-like isoform X1 [K07863]
* 135524117: caveolin-2-like [K12958]
* 135511833: dedicator of cytokinesis protein 1-like [K13708]
* mad2l2 (135528181): mitotic spindle assembly checkpoint protein MAD2B [K13728]
* 135507574: rho GTPase-activating protein 10-like [K13736]
* cd2ap (135505910): CD2-associated protein [K13738]
* 135557652: CD2-associated protein [K13738]
* 135533852: rho guanine nucleotide exchange factor 26-like [K13744]
* 135523844: neuronal-specific septin-3-like isoform X1 [K16938]
* 135524732: neuronal-specific septin-3-like [K16938]
* 135526725: septin-8-A-like isoform X1 [K16939]
* 135550971: septin-8-A-like isoform X1 [K16939]
* zgc:63587 (135513957): septin-2 isoform X1 [K16942]
* 135517542: septin-2B isoform X1 [K16942]
* 135558479: septin-2B-like isoform X1 [K16942]
* shc3 (135548104): SHC-transforming protein 3 [K17448]
* 135543500: actin-related protein 3-like [K18584]
* 135541791: engulfment and cell motility protein 2 isoform X1 [K18985]
* 135524176: engulfment and cell motility protein 3-like isoform X1 [K19241]
* 135530189: dynamin-2-like [K23484; EC 3.6.5.5]
* 135530266: dynamin-2-like isoform X1 [K23484; EC 3.6.5.5]
* 135554489: dynamin-2 isoform X1 [K23484; EC 3.6.5.5]
* 135555271: dynamin-2-like isoform X1 [K23484; EC 3.6.5.5]
* 135509566: neural Wiskott-Aldrich syndrome protein [K23612]
* 135514817: neural Wiskott-Aldrich syndrome protein [K23612]
* si:dkey-197j19.6 (135541079): neural Wiskott-Aldrich syndrome protein [K23612]
* 135556614: neural Wiskott-Aldrich syndrome protein [K23612]
